glutamate-glutamine shuttle

Organism: Zea mays Ky21
Source: MaizeGDB_E2P2_Ky21 E2P2 pathway table (computationally predicted pathway/genome database)

Identifier: PWY-7061
Pathway class: Photosynthesis
Linked pathways: ammonia -> photorespiration
Evidence in the reference record: experimental
References: PMID 15273293

Summary (from the reference record of this pathway):
In plants photorespiratory glycine oxidation in leaf mitochondria yields ammonium in large amounts. The excessive amount of cytotoxic ammonia inside mitochondria is refixed into glutamate in the chloroplasts [PMID 19555410] since the critical enzyme glutamate synthase (GOGAT) is exclusively located in the chloroplasts. However our knowledge about how ammonia is shuffled from mitochondria into chloroplasts is incomplete. The original thoughts are that ammonia itself is either actively or passively transported into chloroplasts and it is in the chloroplasts where ammonia is refixed. Two other proposals emerged since the discovery of a mitochondrial localized glutamine synthase which suggested that ammonia is refixed into glutamine within mitochondria [PMID 15273293] and transported, in the form of either glutamine [PMID 16143558] or citrulline [PMID 15273293, 8278506] into chloroplasts thereafter. In the form of citrulline, the ornithine-citrulline shuttle not only transfers ammonia from mitochondria to chloroplasts, it also simultaneously transfers one molecule of CO2 that is released from photorespiration back into chloroplasts for refixation. However, this proposed dual-functional shuttle comes with an energy cost. Comparing to the conventional proposal of direct ammonia transfer, it would consume two additional molecules of ATP. On the other hand, the glutamine-glutamate shuttle although only transfers ammonia would not cost any additional energy [PMID 16143558]. Up to date, there is not enough evidence to distinguish which one(s) of the three scenarios operate in vivo.

Reactions in order:
1. L-glutamate [in] => L-glutamate [out] (TRANS-RXN-232; location: mitochondrial lumen to cytosol)
   no enzyme is linked to this step in the database
   follows step 6
2. ammonium + L-glutamate + ATP => H+ + L-glutamine + ADP + phosphate (EC 6.3.1.2; GLUTAMINESYN-RXN)
   enzyme: glutamine synthetase, encoded by Zm00031ab009580, Zm00031ab048660, Zm00031ab057290, Zm00031ab059070, Zm00031ab197800, Zm00031ab264540, Zm00031ab302340, Zm00031ab415860, Zm00031ab450550
3. L-glutamine [in] => L-glutamine [out] (TRANS-RXN-231; location: cytosol to mitochondrial lumen)
   no enzyme is linked to this step in the database
4. L-glutamine [in] => L-glutamine [out] (TRANS-RXN-233; location: chloroplast stroma to cytosol)
   no enzyme is linked to this step in the database
5. 2-oxoglutarate + L-glutamine + 2 reduced ferredoxin [iron-sulfur] cluster + 2 H+ => 2 L-glutamate + 2 oxidized ferredoxin [iron-sulfur] cluster (EC 1.4.7.1; GLUTAMATE-SYNTHASE-FERREDOXIN-RXN)
   enzyme: glutamate synthase (ferredoxin), encoded by Zm00031ab343250
6. L-glutamate [in] => L-glutamate [out] (TRANS-RXN-234; location: cytosol to chloroplast stroma)
   no enzyme is linked to this step in the database

Genes (10): Zm00031ab009580, Zm00031ab048660, Zm00031ab057290, Zm00031ab059070, Zm00031ab197800, Zm00031ab264540, Zm00031ab302340, Zm00031ab415860, Zm00031ab450550, Zm00031ab343250
